Pyruvate oxidation in Anaerotignum propionicum DSM 1682 X2

Genome GCF_001561955.1 (Clostridia); 8 of 10 orthologous groups present.

- AcoB, Pyruvate/2-oxoglutarate/acetoin dehydrogenase complex, dehydrogenase (E1) component, beta subunit (COG0022; EC 1.2.4.1): CPRO_RS05090 (WP_066048623.1, 322 aa), CPRO_RS10785 (WP_066051601.1, 322 aa), CPRO_RS11375 (WP_066051878.1, 326 aa)
  N(6)-[(R)-lipoyl]-L-lysyl-[protein] + pyruvate + H(+) = N(6)-[(R)-S(8)-acetyldihydrolipoyl]-L-lysyl-[protein] + CO2
- AceF, Pyruvate/2-oxoglutarate dehydrogenase complex, dihydrolipoamide acyltransferase (E2) component (COG0508; EC 2.3.1.12): CPRO_RS05095 (WP_066048626.1, 520 aa), CPRO_RS10770 (WP_066051593.1, 576 aa), CPRO_RS10775 (WP_066051596.1, 442 aa), CPRO_RS11365 (WP_066051871.1, 566 aa), CPRO_RS11370 (WP_066051874.1, 412 aa)
  N(6)-[(R)-dihydrolipoyl]-L-lysyl-[protein] + acetyl-CoA = N(6)-[(R)-S(8)-acetyldihydrolipoyl]-L-lysyl-[protein] + CoA
- PorA, Pyruvate:ferredoxin oxidoreductase or related 2-oxoacid:ferredoxin oxidoreductase, alpha subunit (COG0674; EC 1.2.7.1): CPRO_RS04060 (WP_066048098.1, 352 aa), CPRO_RS05000 (WP_200777677.1, 389 aa), CPRO_RS07870 (WP_066050020.1, 1039 aa), CPRO_RS11635 (WP_066052016.1, 1175 aa), CPRO_RS14520 (WP_066053432.1, 1177 aa)
  2 oxidized [2Fe-2S]-[ferredoxin] + pyruvate + CoA = 2 reduced [2Fe-2S]-[ferredoxin] + acetyl-CoA + CO2 + H(+)
- PorB, Pyruvate:ferredoxin oxidoreductase or related 2-oxoacid:ferredoxin oxidoreductase, beta subunit (COG1013; EC 1.2.7.1): CPRO_RS04065 (WP_066048100.1, 250 aa), CPRO_RS05005 (WP_066048574.1, 297 aa), CPRO_RS07870 (WP_066050020.1, 1039 aa), CPRO_RS11635 (WP_066052016.1, 1175 aa), CPRO_RS14520 (WP_066053432.1, 1177 aa)
  2 oxidized [2Fe-2S]-[ferredoxin] + pyruvate + CoA = 2 reduced [2Fe-2S]-[ferredoxin] + acetyl-CoA + CO2 + H(+)
- PorG, Pyruvate:ferredoxin oxidoreductase or related 2-oxoacid:ferredoxin oxidoreductase, gamma subunit (COG1014; EC 1.2.7.1): CPRO_RS04070 (WP_066048102.1, 184 aa), CPRO_RS04990 (WP_236782391.1, 178 aa), CPRO_RS07715 (WP_066049949.1, 190 aa), CPRO_RS07870 (WP_066050020.1, 1039 aa), CPRO_RS11635 (WP_066052016.1, 1175 aa), CPRO_RS14520 (WP_066053432.1, 1177 aa)
  2 oxidized [2Fe-2S]-[ferredoxin] + pyruvate + CoA = 2 reduced [2Fe-2S]-[ferredoxin] + acetyl-CoA + CO2 + H(+)
- AcoA, TPP-dependent pyruvate or acetoin dehydrogenase subunit alpha (COG1071; EC 1.2.4.1): CPRO_RS05085 (WP_066048620.1, 321 aa), CPRO_RS10790 (WP_066051603.1, 328 aa), CPRO_RS11380 (WP_066054011.1, 323 aa)
  N(6)-[(R)-lipoyl]-L-lysyl-[protein] + pyruvate + H(+) = N(6)-[(R)-S(8)-acetyldihydrolipoyl]-L-lysyl-[protein] + CO2
- PorD, Pyruvate:ferredoxin oxidoreductase or related 2-oxoacid:ferredoxin oxidoreductase, delta subunit (COG1144; EC 1.2.7.1): CPRO_RS00525 (WP_066046663.1, 298 aa), CPRO_RS07870 (WP_066050020.1, 1039 aa), CPRO_RS14520 (WP_066053432.1, 1177 aa), CPRO_RS15230 (WP_066048568.1, 96 aa)
  2 oxidized [2Fe-2S]-[ferredoxin] + pyruvate + CoA = 2 reduced [2Fe-2S]-[ferredoxin] + acetyl-CoA + CO2 + H(+)
- PflD, Pyruvate-formate lyase (COG1882; EC 2.3.1.54): CPRO_RS07000 (WP_066049590.1, 743 aa), CPRO_RS10855 (WP_066051631.1, 790 aa)
  formate + acetyl-CoA = pyruvate + CoA
Not found in this genome: AceE (COG2609), PDC1 (COG3961)
